EMBL GEMs Sphingobium yanoikuyae ATCC 51230: genome-scale metabolic model of Sphingobium yanoikuyae ATCC 51230
Built automatically with CarveMe from the RefSeq genome (Machado et al. 2018, PMID 30192979).

The model has 1818 reactions, 1294 metabolites and 849 genes. Metabolites by compartment: cytosol 884, periplasm 234, extracellular space 176.
The model file names no subsystems; reactions are grouped by the subsystem or pathway that their identifiers have in BiGG, VMH, KEGG or MetaCyc, so a group may be only a fragment of its pathway.

Subsystems (reactions, genes):
- Exchange and demand reactions: 179, 0
- Glycerophospholipid metabolism: 178, 18
- Transport, Inner Membrane: 151, 62
- Cofactor and Prosthetic Group Biosynthesis: 133, 104
- Cell Envelope Biosynthesis: 116, 50
- Alternate Carbon Metabolism: 95, 93
- Transport, Outer Membrane Porin: 91, 6
- Nucleotide Salvage Pathway: 81, 51
- Transport: 70, 44
- Membrane Lipid Metabolism: 54, 42
- Inorganic Ion Transport and Metabolism: 42, 34
- Arginine and proline metabolism: 35, 34
- Transport, extracellular: 34, 20
- Transport, Outer Membrane: 27, 14
- Murein Recycling: 27, 21
- Valine, leucine, and isoleucine metabolism: 21, 20
- Purine and Pyrimidine Biosynthesis: 21, 21
- Glycolysis / Gluconeogenesis: 21, 28
- Tyrosine, Tryptophan, and Phenylalanine Metabolism: 20, 21
- Oxidative Phosphorylation: 19, 26
- Reactions with no subsystem: 17, 12
- Lysine metabolism: 16, 7
- Histidine metabolism: 16, 17
- Methionine Metabolism: 14, 13
- PHAs Metabolism: 14, 1
- Murein Biosynthesis: 13, 7
- Citric Acid Cycle: 13, 16
- Cysteine Metabolism: 13, 25
- Folate Metabolism: 13, 12
- Threonine and Lysine Metabolism: 13, 20
- Pentose phosphate pathway: 13, 15
- Pyruvate metabolism: 11, 14
- Carbohydrates and related molecules: 11, 8
- Nitrogen metabolism: 10, 10
- Membrane Metabolism: 10, 1
- Amino acids and related molecules: 9, 5
- Glycine and Serine Metabolism: 8, 10
- Aromatic Compound degradation: 7, 6
- Alanine and Aspartate Metabolism: 7, 10
- Anaplerotic Reactions: 7, 10
- 4 hydroxyphenylacetate catabolism: 6, 2
- Lipids: 6, 4
- Vitamins and Cofactor Biosynthesis: 6, 4
- Xylan Metabolism: 6, 4
- Tyrosine metabolism: 5, 6
- Amino Acid Metabolism: 5, 6
- Valine, leucine and isoleucine degradation: 5, 3
- Nucleotides and nucleic acids: 4, 4
- Sulfur metabolism: 4, 5
- Methylglyoxal Metabolism: 4, 6
- Butanoate metabolism: 4, 6
- Fatty acid activation: 4, 4
- Central Metabolism: 4, 8
- Putative Transporters: 4, 2
- Glutamate metabolism: 4, 5
- Aromatic Acid Breakdown: 3, 2
- Fatty Acid Degradation: 3, 6
- Riboflavin metabolism: 3, 3
- Glycine, serine and threonine metabolism: 3, 6
- Other Amino Acid Metabolism: 3, 4
- Polyprenyl Metabolism: 3, 2
- Fructose and mannose metabolism: 3, 1
- Phosphate and sulfur: 3, 1
- Galactose metabolism: 3, 2
- Glycine, serine, alanine, and threonine metabolism: 3, 4
- Aromatic Compounds Degradation, B Ketoadipate pathway: 2, 2
- Nucleotide Metabolism: 2, 2
- Nucleotides: 2, 3
- TCA cycle: 2, 3
- Glycerolipid metabolism: 2, 4
- Alternate Carbon and Nitrogen source, Amines and Polyamines Metabolism: 2, 3
- Starch and sucrose metabolism: 2, 4
- Folate biosynthesis: 2, 1
- Photosynthesis: 2, 1
- Glucan Metabolism: 2, 3
- Glutathione metabolism: 2, 2
- Laminarine Metabolism: 2, 3
- Biomass and maintenance functions: 2, 3
- Gluconeogenesis: 2, 1
- Respiration: 2, 2
- Pentose and glucuronate interconversions: 2, 1
- Benzoate degradation: 1, 2
- Urea cycle and metabolism of amino groups: 1, 1
- Pyruvate Met: 1, 1
- Coenzymes and prosthetic groups: 1, 1
- Purine metabolism (De novo): 1, 2
- IMP Biosynthesis: 1, 2
- Stickland Reaction: 1, 1
- Redox Metabolism: 1, 3
- Pyrimidine metabolism: 1, 1
- Purine metabolism: 1, 0
- UTP/CTP de novo Synthesis: 1, 1
- Tetrahydrobiopterin: 1, 1
- Fatty Acid Metabolism: 1, 0
- Fatty acid synthesis: 1, 0
- Methane metabolism: 1, 2
- Energy Metabolism: 1, 0
- Membrane bioenergetics: 1, 0
- One carbon pool by folate: 1, 0
- Glyoxylate and dicarboxylate metabolism: 1, 3
- Glyoxylate Metabolism: 1, 1
- Inositol phosphate metabolism: 1, 1
- 1 2 Propanediol Catabolism: 1, 1
- Inositol Metabolism: 1, 1
- Propanoate metabolism: 1, 0
- NAD Metabolism: 1, 1
- Other: 1, 0
- Homogentisate Pathway: 1, 1
- Alternate Carbon source: 1, 0
- Secondary transporters: 1, 1
- Cofactor Metabolism: 1, 1
- Oxidoreduction of electron transfer metabolites: 1, 1
- Cofactor and Prosthetic Group Metabolism: 1, 3
- Thiamine metabolism: 1, 0
- Tryptophan metabolism: 1, 1
- Aminosugar metabolism: 1, 1

Biomass reaction Biomass reaction: 0.000215957 10-Formyltetrahydrofolate + 0.497466 L-Alanine + 0.000215957 S-Adenosyl-L-methionine + 0.286451 L-Arginine + 0.233442 L-Asparagine + 0.233442 L-Aspartate + 52.4155 ATP + 0.00504062 Calcium + 0.00504062 Chloride + 0.000557809 Coenzyme A + 9.68419e-05 Co2+ + 0.129292 CTP + 0.000686609 Cu2+ + 0.0886878 L-Cysteine + 0.0253397 DATP + 0.0261638 DCTP + 0.0261638 DGTP + 0.0253397 DTTP + 0.000215957 Flavin adenine dinucleotide oxidized + 0.00650293 Fe2+ + 0.00756142 Fe3+ + 0.254849 L-Glutamine + 0.254849 L-Glutamate + 0.59329 Glycine + 0.208303 GTP + 47.0666 H2O + 0.0917461 L-Histidine + 0.281354 L-Isoleucine + 0.189029 Potassium + 0.436303 L-Leucine + 0.332324 L-Lysine + 0.148832 L-Methionine + 0.00840103 Magnesium + 0.000215957 5,10-Methylenetetrahydrofolate + 0.000669178 Mn2+ + 9.68419e-05 Menaquinol 8 + 0.00177318 Nicotinamide adenine dinucleotide + 0.000432883 Nicotinamide adenine dinucleotide phosphate + 0.179414 L-Phenylalanine + 0.214074 L-Proline + 0.000215957 Pyridoxal 5'-phosphate + 0.000215957 Riboflavin + 0.208977 L-Serine + 0.004201 Sulfate + 0.000215957 5,6,7,8-Tetrahydrofolate + 0.000215957 Thiamine diphosphate + 0.245675 L-Threonine + 0.0550478 L-Tryptophan + 0.133541 L-Tyrosine + 0.0968419 Undecaprenyl-diphospho-N-acetylmuramoyl-(N-acetylglucosamine)-L-ala-D-glu-meso-2,6-diaminopimeloyl-D-ala-D-ala + 0.139553 UTP + 0.409798 L-Valine + 0.000330231 Zinc => 52.2462 ADP + 52.2462 H+ + 52.242 Phosphate + 0.749462 Diphosphate